Glycerophospholipid metabolism in Qipengyuania flava

Class: Membrane lipid metabolism. Proteins placed by automatic annotation (unreviewed entries).

Member: glycerol-3-phosphate dehydrogenase [NAD(P)(+)] (EC 1.1.1.94); glycerol-3-phosphate dehydrogenase (NAD(+)) (EC 1.1.1.8). Genes: gpsA (EKJ_23340, A0A3T1CKH2)
  sn-glycerol 3-phosphate + NAD(+) = dihydroxyacetone phosphate + NADH + H(+) [RHEA:11092]
  sn-glycerol 3-phosphate + NADP(+) = dihydroxyacetone phosphate + NADPH + H(+) [RHEA:11096]
